Organism: Knoellia aerolata DSM 18566. Proteins placed by automatic annotation (unreviewed entries).

Member: thymidylate synthase (EC 2.1.1.45). Genes: thyA (N801_02420, A0A0A0JZD6)
  dUMP + (6R)-5,10-methylene-5,6,7,8-tetrahydrofolate = 7,8-dihydrofolate + dTMP [RHEA:12104]

Pathway: dTTP biosynthesis (pyrimidine metabolism) in Knoellia aerolata DSM 18566.
